FAD biosynthesis in Ventosimonas gracilis

Class: Cofactor biosynthesis. Proteins placed by automatic annotation (unreviewed entries).

Sub-pathway: FAD from FMN
Step 1 of 1: FAD synthase (EC 2.7.7.2); riboflavin kinase (EC 2.7.1.26). Genes: AXE65_11490 (A0A139SWE7)
  FMN + ATP + H(+) = FAD + diphosphate [RHEA:17237]
  riboflavin + ATP = FMN + ADP + H(+) [RHEA:14357]
